A KEGG organism pathway
Organism: Burkholderia anthina (Prokaryotes > Bacteria > Betaproteobacteria > Burkholderia)
Genes are placed on KEGG's reference pathway by orthology. The organism may not use every step.
Only part of this genome's gene assignments is listed here.

Genes
* mnmA (JFN94_03220): tRNA-uridine 2-sulfurtransferase [K00566; EC 2.8.1.13]
* thiS (JFN94_01685): sulfur carrier protein [K03154]
* JFN94_09310: molybdenum cofactor biosynthesis protein MoaE [K03635; EC 2.8.1.12]
* moaC (JFN94_13530): cyclic pyranopterin monophosphate synthase [K03637; EC 4.6.1.17]
* moaA (JFN94_05375): GTP 3',8-cyclase [K03639; EC 4.1.99.22]
* mog (JFN94_05215): molybdopterin adenylyltransferase [K03831; EC 2.7.7.75]

Name of this pathway: Sulfur relay system - Burkholderia anthina
KEGG pathway bann04122
Class: Genetic Information Processing > Folding, sorting and degradation
